Mitochondrial fatty acid beta-oxidation in Helopsaltes ochotensis

Class: Lipid metabolism. Proteins placed by automatic annotation (unreviewed entries).

Member: medium-chain acyl-CoA dehydrogenase (EC 1.3.8.7). Genes: Acadm_1 (LOCOCH_R02896, A0A7L1S920)
  hexanoyl-CoA + oxidized [electron-transfer flavoprotein] + H(+) = (2E)-hexenoyl-CoA + reduced [electron-transfer flavoprotein] [RHEA:43464]
  oxidized [electron-transfer flavoprotein] + hexadecanoyl-CoA + H(+) = (2E)-hexadecenoyl-CoA + reduced [electron-transfer flavoprotein] [RHEA:43448]
  tetradecanoyl-CoA + oxidized [electron-transfer flavoprotein] + H(+) = (2E)-tetradecenoyl-CoA + reduced [electron-transfer flavoprotein] [RHEA:47316]
  dodecanoyl-CoA + oxidized [electron-transfer flavoprotein] + H(+) = (2E)-dodecenoyl-CoA + reduced [electron-transfer flavoprotein] [RHEA:47296]
  a medium-chain 2,3-saturated fatty acyl-CoA + oxidized [electron-transfer flavoprotein] + H(+) = a medium-chain (2E)-enoyl-CoA + reduced [electron-transfer flavoprotein] [RHEA:14477]
  pentanoyl-CoA + oxidized [electron-transfer flavoprotein] + H(+) = (2E)-pentenoyl-CoA + reduced [electron-transfer flavoprotein] [RHEA:43456]
  decanoyl-CoA + oxidized [electron-transfer flavoprotein] + H(+) = (2E)-decenoyl-CoA + reduced [electron-transfer flavoprotein] [RHEA:48176]
  octanoyl-CoA + oxidized [electron-transfer flavoprotein] + H(+) = (2E)-octenoyl-CoA + reduced [electron-transfer flavoprotein] [RHEA:48180]
Member: long-chain-acyl-CoA dehydrogenase (EC 1.3.8.8). Genes: Acadl (LOCOCH_R03796, A0A7L1RS30)
  hexanoyl-CoA + oxidized [electron-transfer flavoprotein] + H(+) = (2E)-hexenoyl-CoA + reduced [electron-transfer flavoprotein] [RHEA:43464]
  oxidized [electron-transfer flavoprotein] + hexadecanoyl-CoA + H(+) = (2E)-hexadecenoyl-CoA + reduced [electron-transfer flavoprotein] [RHEA:43448]
  tetradecanoyl-CoA + oxidized [electron-transfer flavoprotein] + H(+) = (2E)-tetradecenoyl-CoA + reduced [electron-transfer flavoprotein] [RHEA:47316]
  dodecanoyl-CoA + oxidized [electron-transfer flavoprotein] + H(+) = (2E)-dodecenoyl-CoA + reduced [electron-transfer flavoprotein] [RHEA:47296]
  decanoyl-CoA + oxidized [electron-transfer flavoprotein] + H(+) = (2E)-decenoyl-CoA + reduced [electron-transfer flavoprotein] [RHEA:48176]
  octanoyl-CoA + oxidized [electron-transfer flavoprotein] + H(+) = (2E)-octenoyl-CoA + reduced [electron-transfer flavoprotein] [RHEA:48180]
  a long-chain 2,3-saturated fatty acyl-CoA + oxidized [electron-transfer flavoprotein] + H(+) = a long-chain (2E)-enoyl-CoA + reduced [electron-transfer flavoprotein] [RHEA:17721]
  eicosanoyl-CoA + oxidized [electron-transfer flavoprotein] + H(+) = (2E)-eicosenoyl-CoA + reduced [electron-transfer flavoprotein] [RHEA:47236]
  oxidized [electron-transfer flavoprotein] + (9Z)-octadecenoyl-CoA + H(+) = (2E,9Z)-octadecadienoyl-CoA + reduced [electron-transfer flavoprotein] [RHEA:47300]
  octadecanoyl-CoA + oxidized [electron-transfer flavoprotein] + H(+) = (2E)-octadecenoyl-CoA + reduced [electron-transfer flavoprotein] [RHEA:47240]
  docosanoyl-CoA + oxidized [electron-transfer flavoprotein] + H(+) = (2E)-docosenoyl-CoA + reduced [electron-transfer flavoprotein] [RHEA:47228]
  (5Z)-tetradecenoyl-CoA + oxidized [electron-transfer flavoprotein] + H(+) = (2E,5Z)-tetradecadienoyl-CoA + reduced [electron-transfer flavoprotein] [RHEA:47448]
  tetracosanoyl-CoA + oxidized [electron-transfer flavoprotein] + H(+) = (2E)-tetracosenoyl-CoA + reduced [electron-transfer flavoprotein] [RHEA:47232]
